L-homocysteine biosynthesis in Natrarchaeobius halalkaliphilus

Class: Amino-acid biosynthesis. Proteins placed by automatic annotation (unreviewed entries).

Sub-pathway: L-homocysteine from S-adenosyl-L-homocysteine
Step 1 of 1: adenosylhomocysteinase (EC 3.13.2.1). Genes: ahcY (EA462_12500, A0A3N6M0L7)
  S-adenosyl-L-homocysteine + H2O = L-homocysteine + adenosine [RHEA:21708]
